One subsystem of Plantibacter_sp__Leaf1_SEED_model (roschlec/phdproject), a genome-scale metabolic model of Plantibacter sp. Leaf1: 4 reactions and 4 genes.
The model file names no subsystems; reactions are grouped by the subsystem or pathway that their identifiers have in BiGG, VMH, KEGG or MetaCyc, so a group may be only a fragment of its pathway.

1. rxn07875, EC 1.2.1.-, 1.2.1.86
   H2O + NAD + Geranial <=> NADH + 2 H+ + Geranic acid  (cytosol_0)
   Genes: fig|1735669.4.peg.324

2. rxn07876, EC 1.2.1.-
   H2O + NAD + (R)-(+)-Citronellal <=> NADH + 2 H+ + Citronellate  (cytosol_0)
   Genes: fig|1735669.4.peg.324

3. rxn07885, EC 1.2.1.-
   H2O + NAD + (S)-(-)-Citronellal <=> NADH + 2 H+ + Citronellate  (cytosol_0)
   Genes: fig|1735669.4.peg.324

4. 3-hydroxy-5-methylhex-4-enoyl-CoA:NAD+ oxidoreductase, EC 1.1.1.35
   NAD + 3-Hydroxy-5-methylhex-4-enoyl-CoA <=> NADH + H+ + 5-Methyl-3-oxo-4-hexenoyl-CoA  (cytosol_0)
   Genes: fig|1735669.4.peg.176 or fig|1735669.4.peg.3545 or fig|1735669.4.peg.1573

Subsystem: Geraniol degradation